2-deoxy-D-ribose 1-phosphate degradation in Zhouia amylolytica AD3

Class: Carbohydrate degradation. Proteins placed by automatic annotation (unreviewed entries).

Sub-pathway: D-glyceraldehyde 3-phosphate and acetaldehyde from 2-deoxy-alpha-D-ribose 1-phosphate
Step 2 of 2: deoxyribose-phosphate aldolase (EC 4.1.2.4). Genes: deoC (P278_13450, W2UNP4)
  2-deoxy-D-ribose 5-phosphate = D-glyceraldehyde 3-phosphate + acetaldehyde [RHEA:12821]
